Organism: Haloplanus salinus. Proteins placed by automatic annotation (unreviewed entries).

Sub-pathway: L-tryptophan from chorismate
Step 1 of 5: anthranilate synthase (EC 4.1.3.27). Genes: pabB (DU504_10400, A0A368NCD4), trpE (DU504_12515, A0A368ND50)
  chorismate + L-glutamine = anthranilate + pyruvate + L-glutamate + H(+) [RHEA:21732]
Step 2 of 5: anthranilate phosphoribosyltransferase (EC 2.4.2.18). Genes: trpD (DU504_12505, A0A368NC14)
  N-(5-phospho-beta-D-ribosyl)anthranilate + diphosphate = 5-phospho-alpha-D-ribose 1-diphosphate + anthranilate [RHEA:11768]
Step 3 of 5: phosphoribosylanthranilate isomerase (EC 5.3.1.24). Genes: trpF (DU504_12510, A0A368NFD8)
  N-(5-phospho-beta-D-ribosyl)anthranilate = 1-(2-carboxyphenylamino)-1-deoxy-D-ribulose 5-phosphate [RHEA:21540]
Step 4 of 5: indole-3-glycerol-phosphate synthase (EC 4.1.1.48). Genes: trpC (DU504_02820, A0A368N9W9)
  1-(2-carboxyphenylamino)-1-deoxy-D-ribulose 5-phosphate + H(+) = (1S,2R)-1-C-(indol-3-yl)glycerol 3-phosphate + CO2 + H2O [RHEA:23476]
Step 5 of 5: tryptophan synthase (EC 4.2.1.20). Genes: trpB (DU504_02815, A0A368N880), trpA (DU504_02810, A0A368NAM0)
  (1S,2R)-1-C-(indol-3-yl)glycerol 3-phosphate + L-serine = D-glyceraldehyde 3-phosphate + L-tryptophan + H2O [RHEA:10532]

Not placed at a step:
Member: isochorismate synthase (EC 5.4.4.2). Genes: DU504_14675 (A0A368NCV9)
  chorismate = isochorismate [RHEA:18985]

Pathway: L-tryptophan biosynthesis (amino-acid biosynthesis) in Haloplanus salinus.
